Clusters of the STRING functional association network
Organism: Nitrosopumilus maritimus SCM1
Each line gives the genes, then the name.

NMAR_RS00830, NMAR_RS01045, NMAR_RS01050, NMAR_RS01055, NMAR_RS01060, NMAR_RS01065, NMAR_RS01070, NMAR_RS01075, amrB, NMAR_RS01130, amrS, NMAR_RS02795, NMAR_RS05940, NMAR_RS05950, NMAR_RS05960, NMAR_RS06415, NMAR_RS07005 -> Mixed, incl. Carbon fixation pathways in prokaryotes, and Naphthalene degradation
NMAR_RS00830, NMAR_RS02795, NMAR_RS05940, NMAR_RS05950, NMAR_RS05960, NMAR_RS06415 -> Naphthalene degradation, and Iron-type alcohol dehydrogenase-like
NMAR_RS01045, NMAR_RS01050, NMAR_RS01055, NMAR_RS01060, NMAR_RS01065 -> Mixed, incl. RNA-DNA hybrid ribonuclease activity, and Elp3/MiaA/NifB-like, radical SAM core domain
NMAR_RS09920, NMAR_RS01970, NMAR_RS01985, NMAR_RS01990, NMAR_RS05660, NMAR_RS05665, NMAR_RS05670 -> Mixed, incl. DNA N-glycosylase activity, and Glucose catabolic process
rpl24e, NMAR_RS01870, rpl12, rpl10, rpl23 -> Mixed, incl. Ribosomal protein L7Ae/L30e/S12e/Gadd45, and Ribosomal protein L23/L15e core domain superfamily
NMAR_RS09885, NMAR_RS09320, NMAR_RS09325, NMAR_RS09330, NMAR_RS09335 -> Mixed, incl. Carbohydrate kinase PfkB
NMAR_RS00115, NMAR_RS00120, pepA, NMAR_RS09635, NMAR_RS01585, NMAR_RS02380, NMAR_RS02385, NMAR_RS02395, NMAR_RS03085, lysS, NMAR_RS03100, NMAR_RS03105, NMAR_RS03110, NMAR_RS04030, NMAR_RS04035, NMAR_RS04040, NMAR_RS04080, NMAR_RS04085, NMAR_RS04090, NMAR_RS04095, NMAR_RS04105, NMAR_RS04110, NMAR_RS04445, NMAR_RS04455, NMAR_RS05370, NMAR_RS05375, NMAR_RS05380, corA, NMAR_RS05390, NMAR_RS06285, NMAR_RS06290, NMAR_RS06295 -> Mostly uncharacterized, incl. Potassium ion transport, and Glutathione metabolism
NMAR_RS00115, NMAR_RS00120, pepA, NMAR_RS09635, NMAR_RS01585, NMAR_RS02380, NMAR_RS02385, NMAR_RS02395, NMAR_RS03085, lysS, NMAR_RS03100, NMAR_RS03105, NMAR_RS03110, NMAR_RS04080, NMAR_RS04085, NMAR_RS04090, NMAR_RS04095, NMAR_RS04105, NMAR_RS04110, NMAR_RS05370, NMAR_RS05375, NMAR_RS05380, corA, NMAR_RS05390, NMAR_RS06285, NMAR_RS06290, NMAR_RS06295 -> Mixed, incl. Potassium ion transport, and Glutathione metabolism
NMAR_RS00115, NMAR_RS00120, NMAR_RS02380, NMAR_RS02385, NMAR_RS02395, NMAR_RS03085, lysS, NMAR_RS03100, NMAR_RS03105, NMAR_RS03110, NMAR_RS04080, NMAR_RS04085, NMAR_RS04090, NMAR_RS04095, NMAR_RS04105, NMAR_RS04110 -> Mixed, incl. Cation/H+ exchanger, and External encapsulating structure
NMAR_RS03085, lysS, NMAR_RS03100, NMAR_RS03105, NMAR_RS03110, NMAR_RS04080, NMAR_RS04085, NMAR_RS04090, NMAR_RS04095, NMAR_RS04105, NMAR_RS04110 -> Mixed, incl. External encapsulating structure, and tRNA wobble uridine modification
NMAR_RS03110, NMAR_RS04080, NMAR_RS04085, NMAR_RS04090, NMAR_RS04095 -> Mixed, incl. Cation/H+ exchanger, and Potassium ion transport
NMAR_RS00115, NMAR_RS00120, NMAR_RS02380, NMAR_RS02385, NMAR_RS02395 -> Cation/H+ exchanger, and Hemerythrin-like
pepA, NMAR_RS05370, NMAR_RS05375, NMAR_RS05380, corA, NMAR_RS05390, NMAR_RS06295 -> Mixed, incl. Glutathione metabolism, and Metal ion transmembrane transporter activity
NMAR_RS04030, NMAR_RS04035, NMAR_RS04040, NMAR_RS04445, NMAR_RS04455 -> Mixed, incl. CBS domain, and O-methyltransferase
NMAR_RS02240, NMAR_RS02245, NMAR_RS03160, cofH, cofG, NMAR_RS03175, NMAR_RS03180, NMAR_RS03185, cofC, cofD, NMAR_RS03355, NMAR_RS03360, cofE, NMAR_RS04160, NMAR_RS04180, NMAR_RS04185, NMAR_RS04195, NMAR_RS04200, NMAR_RS04205, NMAR_RS05860, NMAR_RS05945 -> Mixed, incl. F420-0 metabolic process, and Pyridoxamine 5-phosphate oxidase
NMAR_RS02240, NMAR_RS02245, NMAR_RS03160, cofH, cofG, NMAR_RS03175, NMAR_RS03180, NMAR_RS03185, cofC, cofD, NMAR_RS03355, NMAR_RS03360, cofE, NMAR_RS05860, NMAR_RS05945 -> Mixed, incl. F420-0 metabolic process, and F420, menaquinone cofactor biosynthesis
cofC, cofD, cofE, NMAR_RS05860, NMAR_RS05945 -> F420-0 metabolic process, and Luciferase-like domain
NMAR_RS03160, cofH, cofG, NMAR_RS03175, NMAR_RS03180, NMAR_RS03185 -> Mixed, incl. F420, menaquinone cofactor biosynthesis, and Polyketide cyclase/dehydrase
NMAR_RS04160, NMAR_RS04180, NMAR_RS04185, NMAR_RS04195, NMAR_RS04200, NMAR_RS04205 -> Mixed, incl. Pyridoxamine 5-phosphate oxidase, and Bacterial regulatory protein, arsR family
thpD, NMAR_RS07200, ectB, ectA, NMAR_RS07215 -> Glycine, serine and threonine metabolism
glmS, NMAR_RS01735, NMAR_RS02510, NMAR_RS02515, NMAR_RS03130, NMAR_RS03135, NMAR_RS03140, NMAR_RS03145, NMAR_RS03150, NMAR_RS03155, NMAR_RS05880, NMAR_RS07045, NMAR_RS08050, NMAR_RS08055, amoC, NMAR_RS08065, NMAR_RS08070, NMAR_RS08075, NMAR_RS08160, NMAR_RS08165, NMAR_RS09070, NMAR_RS09080, NMAR_RS09085, NMAR_RS09100, glnA, NMAR_RS09550, NMAR_RS09555 -> Mixed, incl. Nitrogen metabolism, and Nitrogen regulatory protein PII
NMAR_RS03135, NMAR_RS03140, NMAR_RS03145, NMAR_RS03150, NMAR_RS03155, NMAR_RS07045, NMAR_RS08165, NMAR_RS09070, NMAR_RS09080, NMAR_RS09085, NMAR_RS09100 -> Mixed, incl. Nitrogen regulatory protein PII, and Ammonium transporter
NMAR_RS03135, NMAR_RS03140, NMAR_RS03145, NMAR_RS07045, NMAR_RS08165 -> Nitrogen regulatory protein PII
glmS, NMAR_RS05880, NMAR_RS08050, NMAR_RS08055, amoC, NMAR_RS08065, NMAR_RS08070, NMAR_RS08075, glnA, NMAR_RS09550, NMAR_RS09555 -> Mixed, incl. Nitrogen metabolism, and SIS domain
glmS, NMAR_RS08050, amoC, NMAR_RS08065, glnA -> Nitrogen metabolism
NMAR_RS05015, NMAR_RS05020, NMAR_RS05035, NMAR_RS05040, NMAR_RS05045, NMAR_RS05055, NMAR_RS05060, NMAR_RS06405, NMAR_RS06410, NMAR_RS06725, NMAR_RS06735, NMAR_RS06740, NMAR_RS09295, NMAR_RS09300, NMAR_RS09305, NMAR_RS09310 -> Mostly uncharacterized, incl. Cis-trans isomerase activity, and Aldo/keto reductase family
NMAR_RS05035, NMAR_RS05040, NMAR_RS05045, NMAR_RS05055, NMAR_RS05060 -> Mixed, incl. Peptidyl-prolyl cis-trans isomerase domain superfamily, and Pyridoxamine 5-phosphate oxidase
NMAR_RS06725, NMAR_RS06735, NMAR_RS06740, NMAR_RS09295, NMAR_RS09300, NMAR_RS09305, NMAR_RS09310 -> Peptidyl-proline modification, and Transmembrane
NMAR_RS04135, tatC, NMAR_RS04145, NMAR_RS04150, NMAR_RS04720, NMAR_RS04725, NMAR_RS05510, NMAR_RS05515, NMAR_RS09760, NMAR_RS07050 -> Mixed, incl. TAT protein transport complex, and HIT-like domain
NMAR_RS04135, tatC, NMAR_RS04145, NMAR_RS04150, NMAR_RS07050 -> TAT protein transport complex
NMAR_RS01220, NMAR_RS01225, NMAR_RS01230, NMAR_RS07775, NMAR_RS07780, rtcB, NMAR_RS07790 -> Mixed, incl. PDCD5-like, and RNA ligase activity
NMAR_RS00465, NMAR_RS00470, NMAR_RS01320, NMAR_RS01740, NMAR_RS01745, NMAR_RS01750, NMAR_RS01755, NMAR_RS01760, NMAR_RS01765, NMAR_RS01770, NMAR_RS09640, NMAR_RS01785, NMAR_RS02540, NMAR_RS02545, NMAR_RS02550, NMAR_RS02555, NMAR_RS02560, NMAR_RS02565, pstS, NMAR_RS02575, pstC, pstA, pstB, NMAR_RS02595, NMAR_RS02600, NMAR_RS02605, NMAR_RS03050, NMAR_RS03055, NMAR_RS03060, NMAR_RS03065, NMAR_RS03070, NMAR_RS03305, NMAR_RS03310, NMAR_RS03490, NMAR_RS03850, NMAR_RS03855, NMAR_RS03860, NMAR_RS03865, Nmar_0824, phnE, NMAR_RS04675, NMAR_RS04680, NMAR_RS04685, NMAR_RS04690, NMAR_RS04695, NMAR_RS04700, NMAR_RS04705, NMAR_RS04710, NMAR_RS05645, NMAR_RS05650, NMAR_RS05705, NMAR_RS06045, NMAR_RS07260, fldA, NMAR_RS07270, NMAR_RS08835, NMAR_RS08840, NMAR_RS08845, NMAR_RS08850, NMAR_RS08855 -> Mixed, incl. ABC transporters, and Quorum sensing
NMAR_RS00465, NMAR_RS00470, NMAR_RS01740, NMAR_RS01745, NMAR_RS01750, NMAR_RS01755, NMAR_RS01760, NMAR_RS01765, NMAR_RS01770, NMAR_RS09640, NMAR_RS01785, NMAR_RS02540, NMAR_RS02545, NMAR_RS02550, NMAR_RS02555, NMAR_RS02560, NMAR_RS02565, NMAR_RS03050, NMAR_RS03055, NMAR_RS03060, NMAR_RS03065, NMAR_RS03070, NMAR_RS03305, NMAR_RS03310, NMAR_RS03490, NMAR_RS03850, NMAR_RS03855, NMAR_RS03860, NMAR_RS03865, Nmar_0824, NMAR_RS05645, NMAR_RS05650, NMAR_RS05705, NMAR_RS06045, NMAR_RS07260, fldA, NMAR_RS07270, NMAR_RS08835, NMAR_RS08840, NMAR_RS08845, NMAR_RS08850, NMAR_RS08855 -> Mixed, incl. Transport, and Transcription regulator activity
NMAR_RS01740, NMAR_RS01745, NMAR_RS01750, NMAR_RS01755, NMAR_RS01760, NMAR_RS03050, NMAR_RS03055, NMAR_RS03060, NMAR_RS03065, NMAR_RS03070, NMAR_RS03305, NMAR_RS03310, NMAR_RS03490, NMAR_RS03850, NMAR_RS03855, NMAR_RS03860, NMAR_RS03865, Nmar_0824, NMAR_RS05645, NMAR_RS05650, NMAR_RS05705, NMAR_RS06045, NMAR_RS08835, NMAR_RS08840, NMAR_RS08845, NMAR_RS08850, NMAR_RS08855 -> Mixed, incl. ABC transporters, and Quorum sensing
NMAR_RS01740, NMAR_RS01745, NMAR_RS01750, NMAR_RS01755, NMAR_RS01760, NMAR_RS03050, NMAR_RS03055, NMAR_RS03060, NMAR_RS03065, NMAR_RS03070, Nmar_0824, NMAR_RS05645, NMAR_RS05650, NMAR_RS06045, NMAR_RS08835, NMAR_RS08840, NMAR_RS08845, NMAR_RS08850, NMAR_RS08855 -> Mixed, incl. ABC transporters, and Glycosidase
NMAR_RS01740, NMAR_RS01745, NMAR_RS01750, NMAR_RS01755, NMAR_RS01760, Nmar_0824, NMAR_RS05645, NMAR_RS05650, NMAR_RS06045, NMAR_RS08835, NMAR_RS08840, NMAR_RS08845, NMAR_RS08850, NMAR_RS08855 -> ABC transporters, and Ribbon-helix-helix
NMAR_RS01745, NMAR_RS01750, NMAR_RS01755, NMAR_RS01760, NMAR_RS06045, NMAR_RS08835, NMAR_RS08840, NMAR_RS08845 -> ABC transporters
NMAR_RS03050, NMAR_RS03055, NMAR_RS03060, NMAR_RS03065, NMAR_RS03070 -> Mixed, incl. Glycosidase, and Ferritin-like
NMAR_RS00375, NMAR_RS00400, NMAR_RS01570, eif1a, prf1, NMAR_RS07560 -> Translational initiation
NMAR_RS03305, NMAR_RS03490, NMAR_RS03850, NMAR_RS03855, NMAR_RS05705 -> Amide transport, and MetI-like superfamily
